Phosphatidylethanolamine biosynthesis in Paralteromonas sediminis

Class: Phospholipid metabolism. Proteins placed by automatic annotation (unreviewed entries).

Sub-pathway: phosphatidylethanolamine from CDP-diacylglycerol
Step 2 of 2: phosphatidylserine decarboxylase (EC 4.1.1.65). Genes: psd (DRW07_09590, A0A3N5ZAA5)
  a 1,2-diacyl-sn-glycero-3-phospho-L-serine + H(+) = a 1,2-diacyl-sn-glycero-3-phosphoethanolamine + CO2 [RHEA:20828]
